Pathway: Pyrimidine metabolism - Microbacterium maritypicum
KEGG pathway mliq00240
Organism: Microbacterium maritypicum (Prokaryotes > Bacteria > Actinomycetota > Microbacterium)
Genes are placed on KEGG's reference pathway by orthology. The organism may not use every step.
Class: Metabolism > Nucleotide metabolism

Pyrimidine deoxyribonucleotide biosynthesis, UDP => dTTP (module M00938, complete in this genome):
Step 1: UDP => dUDP. dUDP + Thioredoxin disulfide + H2O <=> Thioredoxin + UDP (R02018, EC 1.17.4.1). Catalysed by ribonucleoside-diphosphate reductase alpha chain: nrdE (NMQ05_13225); ribonucleoside-diphosphate reductase beta chain: nrdF (NMQ05_13220).
Step 2: dUDP <=> dUTP. ATP + dUDP <=> ADP + dUTP (R02331, EC 2.7.4.6). Catalysed by nucleoside-diphosphate kinase: ndk (NMQ05_07650).
Step 3: dUTP => dUMP. dUTP + H2O <=> dUMP + Diphosphate (R02100, EC 3.6.1.23). Catalysed by dUTP diphosphatase: dut (NMQ05_08440).
Step 4: dUMP => dTMP. dUMP + 5,10-Methylenetetrahydrofolate <=> Dihydrofolate + dTMP (R02101, EC 2.1.1.45). Catalysed by thymidylate synthase: NMQ05_10325.
Step 5: dTMP => dTDP. ATP + dTMP <=> ADP + dTDP (R02094, EC 2.7.4.9). Catalysed by dTMP kinase: tmk (NMQ05_13860).
Step 6: dTDP <=> dTTP. ATP + dTDP <=> ADP + dTTP (R02093, EC 2.7.4.6). Catalysed by nucleoside-diphosphate kinase: ndk.

Pyrimidine ribonucleotide biosynthesis, UMP => UDP/UTP,CDP/CTP (module M00052, complete in this genome):
Step 1: UMP <=> UDP. ATP + UMP <=> ADP + UDP (R00158, EC 2.7.4.22). Catalysed by uridylate kinase: pyrH (NMQ05_09590).
Step 2: UDP <=> UTP. ATP + UDP <=> ADP + UTP (R00156, EC 2.7.4.6). Catalysed by nucleoside-diphosphate kinase: ndk.
Step 3: UTP => CTP. ATP + UTP + Ammonia <=> ADP + Orthophosphate + CTP (R00571, EC 6.3.4.2). Catalysed by CTP synthase: NMQ05_06785. Alternatively: ATP + UTP + L-Glutamine + H2O <=> ADP + Orthophosphate + CTP + L-Glutamate (R00573, EC 6.3.4.2). Catalysed by CTP synthase: NMQ05_06785.
Step 4: CTP <=> CDP. ATP + CDP <=> ADP + CTP (R00570, EC 2.7.4.6). Catalysed by nucleoside-diphosphate kinase: ndk.

Deoxyribonucleotide biosynthesis, ADP/GDP/CDP/UDP => dATP/dGTP/dCTP/dUTP (module M00053, complete in this genome):
Step 1: ADP => dADP. dADP + Thioredoxin disulfide + H2O <=> Thioredoxin + ADP (R02017, EC 1.17.4.1). Catalysed by ribonucleoside-diphosphate reductase alpha chain: nrdE; ribonucleoside-diphosphate reductase beta chain: nrdF.
Step 2: dADP => dATP. ATP + dADP <=> ADP + dATP (R01137, EC 2.7.4.6). Catalysed by nucleoside-diphosphate kinase: ndk.
Step 3: New starting compound: GDP => dGDP. dGDP + Thioredoxin disulfide + H2O <=> GDP + Thioredoxin (R02019, EC 1.17.4.1). Catalysed by ribonucleoside-diphosphate reductase alpha chain: nrdE; ribonucleoside-diphosphate reductase beta chain: nrdF.
Step 4: dGDP => dGTP. ATP + dGDP <=> ADP + dGTP (R01857, EC 2.7.4.6). Catalysed by nucleoside-diphosphate kinase: ndk.
Step 5: New starting compound: CDP => dCDP. dCDP + Thioredoxin disulfide + H2O <=> Thioredoxin + CDP (R02024, EC 1.17.4.1). Catalysed by ribonucleoside-diphosphate reductase alpha chain: nrdE; ribonucleoside-diphosphate reductase beta chain: nrdF.
Step 6: dCDP <=> dCTP. ATP + dCDP <=> ADP + dCTP (R02326, EC 2.7.4.6). Catalysed by nucleoside-diphosphate kinase: ndk.
Step 7: New starting compound: UDP => dUDP. Reaction R02018 (nrdE, nrdF), as in step 1 of module M00938.
Step 8: dUDP <=> dUTP. Reaction R02331 (ndk), as in step 2 of module M00938.

De novo pyrimidine biosynthesis, glutamine (+ PRPP) => UMP (module M00051, partly present):
Step 1: L-Glutamine => Carbamoyl phosphate. 2 ATP + L-Glutamine + HCO3- + H2O <=> 2 ADP + Orthophosphate + L-Glutamate + Carbamoyl phosphate (R00575, EC 6.3.5.5). Catalysed by carbamoyl-phosphate synthase large subunit: NMQ05_05265, carB (NMQ05_08840); carbamoyl-phosphate synthase small subunit: carA (NMQ05_08835).
Step 2: Carbamoyl phosphate => N-Carbamoyl-L-aspartate. Carbamoyl phosphate + L-Aspartate <=> Orthophosphate + N-Carbamoyl-L-aspartate (R01397, EC 2.1.3.2). Catalysed by aspartate carbamoyltransferase catalytic subunit: NMQ05_08820.
Step 3: N-Carbamoyl-L-aspartate <=> (S)-Dihydroorotate. (S)-Dihydroorotate + H2O <=> N-Carbamoyl-L-aspartate (R01993, EC 3.5.2.3). Catalysed by dihydroorotase: NMQ05_08825.
Step 4: (S)-Dihydroorotate <=> Orotate. (S)-Dihydroorotate + Quinone <=> Orotate + Hydroquinone (R01868, EC 1.3.5.2). Catalysed by dihydroorotate dehydrogenase: NMQ05_07260.
Step 5: Orotate + 5-Phospho-alpha-D-ribose 1-diphosphate <=> Orotidine 5'-phosphate. Orotidine 5'-phosphate + Diphosphate <=> Orotate + 5-Phospho-alpha-D-ribose 1-diphosphate (R01870, EC 2.4.2.10). Catalysed by orotate phosphoribosyltransferase: pyrE (NMQ05_16570).
Step 6: Orotidine 5'-phosphate => UMP. Orotidine 5'-phosphate <=> UMP + CO2 (R00965, EC 4.1.1.23). Catalysed by orotidine-5'-phosphate decarboxylase: pyrF (NMQ05_08845).

Further reactions:
  Uracil => UMP. UMP + Diphosphate <=> Uracil + 5-Phospho-alpha-D-ribose 1-diphosphate (R00966, EC 2.4.2.9). Catalysed by uracil phosphoribosyltransferase: upp (NMQ05_03595); pyrimidine operon attenuation protein / uracil phosphoribosyltransferase: pyrR (NMQ05_08815).
  UMP => Uridine. UMP + H2O <=> Uridine + Orthophosphate (R00963, EC 3.1.3.5). Catalysed by 5'-nucleotidase: NMQ05_16490.
  dUMP => dUDP. ATP + dUMP <=> ADP + dUDP (R02098, EC 2.7.4.9). Catalysed by dTMP kinase: tmk.
  dUMP => Deoxyuridine. dUMP + H2O <=> Deoxyuridine + Orthophosphate (R02102, EC 3.1.3.5). Catalysed by 5'-nucleotidase: NMQ05_16490.
  Deoxyuridine => dUMP. ATP + Deoxyuridine <=> ADP + dUMP (R02099, EC 2.7.1.21). Catalysed by thymidine kinase: NMQ05_13950.
  Deoxyuridine <=> Uracil. Deoxyuridine + Orthophosphate <=> Uracil + 2-Deoxy-D-ribose 1-phosphate (R02484, EC 2.4.2.4). Catalysed by thymidine phosphorylase: NMQ05_06255.
  dTMP => Thymidine. dTMP + H2O <=> Thymidine + Orthophosphate (R01569, EC 3.1.3.5). Catalysed by 5'-nucleotidase: NMQ05_16490.
  Thymidine => dTMP. ATP + Thymidine <=> ADP + dTMP (R01567, EC 2.7.1.21). Catalysed by thymidine kinase: NMQ05_13950.
  Thymidine <=> Thymine + 2-Deoxy-D-ribose 1-phosphate. Thymidine + Orthophosphate <=> Thymine + 2-Deoxy-D-ribose 1-phosphate (R01570, EC 2.4.2.4). Catalysed by thymidine phosphorylase: NMQ05_06255.
  dTTP => dTMP. dTTP + H2O <=> dTMP + Diphosphate (R11323, EC 3.6.1.-). Catalysed by nucleoside triphosphate pyrophosphatase: NMQ05_06355.
  UTP => UMP. UTP + H2O <=> UMP + Diphosphate (R00662, EC 3.6.1.-). Catalysed by nucleoside triphosphate pyrophosphatase: NMQ05_06355.
  CTP => CMP. CTP + H2O <=> CMP + Diphosphate (R00515, EC 3.6.1.-). Catalysed by nucleoside triphosphate pyrophosphatase: NMQ05_06355.
  CMP => Cytidine. CMP + H2O <=> Cytidine + Orthophosphate (R00511, EC 3.1.3.5). Catalysed by 5'-nucleotidase: NMQ05_16490.
  CMP <=> CDP. ATP + CMP <=> ADP + CDP (R00512, EC 2.7.4.25). Catalysed by CMP/dCMP kinase: cmk (NMQ05_06845).
  dCMP => Deoxycytidine. dCMP + H2O <=> Deoxycytidine + Orthophosphate (R01664, EC 3.1.3.5). Catalysed by 5'-nucleotidase: NMQ05_16490.
  dCMP <=> dCDP. ATP + dCMP <=> ADP + dCDP (R01665, EC 2.7.4.25). Catalysed by CMP/dCMP kinase: cmk.
  2'-Deoxy-5-hydroxymethylcytidine-5'-diphosphate => 2'-Deoxy-5-hydroxymethylcytidine-5'-triphosphate. 2'-Deoxy-5-hydroxymethylcytidine-5'-diphosphate + ATP <=> 2'-Deoxy-5-hydroxymethylcytidine-5'-triphosphate + ADP (R00139, EC 2.7.4.6). Catalysed by nucleoside-diphosphate kinase: ndk.
  Deoxycytidine => Deoxyuridine. Deoxycytidine + H2O <=> Deoxyuridine + Ammonia (R02485, EC 3.5.4.5). Catalysed by cytidine deaminase: NMQ05_06250.
  dCTP => dUTP. dCTP + H2O <=> dUTP + Ammonia (R02325, EC 3.5.4.13). Catalysed by dCTP deaminase: dcd (NMQ05_17045).
  Cytidine => Uridine. Cytidine + H2O <=> Uridine + Ammonia (R01878, EC 3.5.4.5). Catalysed by cytidine deaminase: NMQ05_06250.

Compounds on the reference map, across all species:
UDP; DNA; RNA; CMP; CTP; L-Glutamine; UTP; Urea; beta-Alanine; UMP; Uracil; CDP; 5-Phospho-alpha-D-ribose 1-diphosphate; Carbamoyl phosphate; Thymine; Thymidine; 3-Oxopropanoate; dCMP; Orotate; Uridine; (S)-Dihydroorotate; dTDP; dTMP; dUMP; Cytosine; Malonate; 5,6-Dihydrouracil; N-Carbamoyl-L-aspartate; dCTP; dTTP; dUTP; Cytidine; Deoxyuridine; 2-Deoxy-D-ribose 1-phosphate; dCDP; Barbiturate; Deoxycytidine; 3',5'-Cyclic CMP; 3-Hydroxypropanoate; Orotidine 5'-phosphate; Pseudouridine 5'-phosphate; (R)-3-Amino-2-methylpropanoate; dUDP; 3'-UMP; Carbamate; Pseudouridine; Methylmalonate; 2',3'-Cyclic CMP; 2',3'-Cyclic UMP; 5-Methylcytosine; 3-Ureidopropionate; 5-Hydroxymethyldeoxycytidylate; 5-Methylbarbiturate; 3'-CMP; P1,P4-Bis(5'-uridyl) tetraphosphate; 2'-Deoxy-5-hydroxymethylcytidine-5'-diphosphate; 2'-Deoxy-5-hydroxymethylcytidine-5'-triphosphate; 3-Oxo-3-ureidopropanoate; (Z)-3-Ureidoacrylate peracid; (Z)-3-Peroxyaminoacrylate; Aminoacrylate; Ureidoacrylate; 3-Oxo-3-ureidoisobutyrate; (R)-5,6-Dihydrothymine; (R)-3-Ureidoisobutyrate; 3',5'-Cyclic UMP

Modules complete in this genome:
  Pyrimidine ribonucleotide biosynthesis, UMP => UDP/UTP,CDP/CTP (M00052)
  Deoxyribonucleotide biosynthesis, ADP/GDP/CDP/UDP => dATP/dGTP/dCTP/dUTP (M00053)
  Pyrimidine deoxyribonucleotide biosynthesis, UDP => dTTP (M00938)

Related pathways:
  Pentose phosphate pathway; Arginine biosynthesis; Alanine, aspartate and glutamate metabolism; Valine, leucine and isoleucine degradation; beta-Alanine metabolism
